# ORUFI10G20470 targets

Organism: Oryza rufipogon
Source: PlantRegMap
Method: promoter scan with the factor's binding motif, no further support

Genes with the motif in their promoter (640):
EPlORUG00000000311, EPlORUG00000000347, EPlORUG00000000372, EPlORUG00000000471, EPlORUG00000000635, EPlORUG00000000715, EPlORUG00000000889, EPlORUG00000000949, EPlORUG00000001031, EPlORUG00000001400, EPlORUG00000001772, EPlORUG00000001774, EPlORUG00000001778, EPlORUG00000001821, EPlORUG00000002420, EPlORUG00000002421, EPlORUG00000002662, EPlORUG00000002692, EPlORUG00000002723, EPlORUG00000002731, EPlORUG00000002739, EPlORUG00000002783, EPlORUG00000002819, EPlORUG00000002973, EPlORUG00000002992,
EPlORUG00000003020, EPlORUG00000003096, EPlORUG00000003105, EPlORUG00000003207, ORUFI01G00650, ORUFI01G01490, ORUFI01G02420, ORUFI01G02490, ORUFI01G02550, ORUFI01G02830, ORUFI01G02840, ORUFI01G02850, ORUFI01G03070, ORUFI01G03520, ORUFI01G03900, ORUFI01G03950, ORUFI01G05490, ORUFI01G06270, ORUFI01G06670, ORUFI01G06940, ORUFI01G07610, ORUFI01G07790, ORUFI01G08740, ORUFI01G09150, ORUFI01G09920,
ORUFI01G10660, ORUFI01G10800, ORUFI01G11230, ORUFI01G11390, ORUFI01G11970, ORUFI01G12120, ORUFI01G12210, ORUFI01G12860, ORUFI01G12970, ORUFI01G14370, ORUFI01G15170, ORUFI01G15180, ORUFI01G16050, ORUFI01G18820, ORUFI01G18920, ORUFI01G19440, ORUFI01G20040, ORUFI01G20090, ORUFI01G20880, ORUFI01G21920, ORUFI01G21930, ORUFI01G23290, ORUFI01G23410, ORUFI01G23520, ORUFI01G23860,
ORUFI01G24970, ORUFI01G28390, ORUFI01G28410, ORUFI01G28920, ORUFI01G30720, ORUFI01G31400, ORUFI01G31660, ORUFI01G31670, ORUFI01G34180, ORUFI01G34250, ORUFI01G34310, ORUFI01G34830, ORUFI01G35050, ORUFI01G35160, ORUFI01G36240, ORUFI01G37300, ORUFI01G37350, ORUFI01G37610, ORUFI01G38830, ORUFI01G39120, ORUFI01G39280, ORUFI01G43380, ORUFI01G44130, ORUFI01G44830, ORUFI01G46140,
ORUFI01G46740, ORUFI01G47480, ORUFI01G47560, ORUFI01G49030, ORUFI01G49310, ORUFI02G00010, ORUFI02G00650, ORUFI02G00810, ORUFI02G00890, ORUFI02G01180, ORUFI02G02610, ORUFI02G03170, ORUFI02G03470, ORUFI02G04030, ORUFI02G04980, ORUFI02G04990, ORUFI02G06410, ORUFI02G06540, ORUFI02G06870, ORUFI02G07220, ORUFI02G07950, ORUFI02G08360, ORUFI02G08580, ORUFI02G08600, ORUFI02G10230,
ORUFI02G11010, ORUFI02G11200, ORUFI02G12680, ORUFI02G13070, ORUFI02G13970, ORUFI02G15510, ORUFI02G15630, ORUFI02G16390, ORUFI02G16720, ORUFI02G17070, ORUFI02G18190, ORUFI02G19030, ORUFI02G19120, ORUFI02G19740, ORUFI02G20200, ORUFI02G20790, ORUFI02G20830, ORUFI02G21140, ORUFI02G21590, ORUFI02G22980, ORUFI02G23270, ORUFI02G23290, ORUFI02G23420, ORUFI02G24450, ORUFI02G24900,
ORUFI02G25150, ORUFI02G25160, ORUFI02G25600, ORUFI02G26040, ORUFI02G26250, ORUFI02G27650, ORUFI02G28440, ORUFI02G29590, ORUFI02G31080, ORUFI02G31370, ORUFI02G31690, ORUFI02G32180, ORUFI02G33030, ORUFI02G33480, ORUFI02G33500, ORUFI02G33750, ORUFI02G34670, ORUFI02G36450, ORUFI02G38830, ORUFI02G40230, ORUFI03G01730, ORUFI03G01980, ORUFI03G02170, ORUFI03G02280, ORUFI03G02410,
ORUFI03G02990, ORUFI03G03070, ORUFI03G03690, ORUFI03G03820, ORUFI03G04460, ORUFI03G06030, ORUFI03G07150, ORUFI03G08370, ORUFI03G09210, ORUFI03G09690, ORUFI03G09830, ORUFI03G10040, ORUFI03G10860, ORUFI03G11270, ORUFI03G11550, ORUFI03G11910, ORUFI03G12030, ORUFI03G12830, ORUFI03G14480, ORUFI03G14690, ORUFI03G15390, ORUFI03G17160, ORUFI03G17550, ORUFI03G18770, ORUFI03G18800,
ORUFI03G18810, ORUFI03G19150, ORUFI03G20670, ORUFI03G20950, ORUFI03G21460, ORUFI03G22540, ORUFI03G22810, ORUFI03G23770, ORUFI03G24930, ORUFI03G24940, ORUFI03G24950, ORUFI03G25610, ORUFI03G25710, ORUFI03G27230, ORUFI03G27240, ORUFI03G27290, ORUFI03G27320, ORUFI03G27570, ORUFI03G28690, ORUFI03G29720, ORUFI03G29940, ORUFI03G30640, ORUFI03G30700, ORUFI03G30740, ORUFI03G31630,
ORUFI03G32590, ORUFI03G33130, ORUFI03G33860, ORUFI03G34620, ORUFI03G35440, ORUFI03G35540, ORUFI03G35560, ORUFI03G36660, ORUFI03G36680, ORUFI03G36710, ORUFI03G37470, ORUFI03G37640, ORUFI03G37650, ORUFI03G38130, ORUFI03G38520, ORUFI03G39840, ORUFI03G40100, ORUFI03G40180, ORUFI03G41540, ORUFI03G41610, ORUFI03G41660, ORUFI03G42660, ORUFI04G00280, ORUFI04G00760, ORUFI04G01030,
ORUFI04G02400, ORUFI04G03340, ORUFI04G04690, ORUFI04G05100, ORUFI04G05920, ORUFI04G06320, ORUFI04G06560, ORUFI04G07200, ORUFI04G07450, ORUFI04G07470, ORUFI04G08040, ORUFI04G08780, ORUFI04G08820, ORUFI04G09300, ORUFI04G10260, ORUFI04G10890, ORUFI04G11550, ORUFI04G11710, ORUFI04G13240, ORUFI04G13800, ORUFI04G14440, ORUFI04G15890, ORUFI04G15970, ORUFI04G16460, ORUFI04G16600,
ORUFI04G17510, ORUFI04G18110, ORUFI04G20360, ORUFI04G21210, ORUFI04G21660, ORUFI04G22900, ORUFI04G24120, ORUFI04G24610, ORUFI04G25150, ORUFI04G25600, ORUFI04G25760, ORUFI04G26610, ORUFI04G29310, ORUFI04G29680, ORUFI04G30470, ORUFI04G30900, ORUFI04G31170, ORUFI04G31240, ORUFI04G31350, ORUFI04G31600, ORUFI04G31690, ORUFI04G32430, ORUFI05G02300, ORUFI05G02720, ORUFI05G03300,
ORUFI05G03330, ORUFI05G04130, ORUFI05G04360, ORUFI05G04400, ORUFI05G06510, ORUFI05G06640, ORUFI05G06910, ORUFI05G07040, ORUFI05G07130, ORUFI05G08680, ORUFI05G09200, ORUFI05G09450, ORUFI05G11640, ORUFI05G11840, ORUFI05G12100, ORUFI05G12520, ORUFI05G12570, ORUFI05G13340, ORUFI05G13390, ORUFI05G13520, ORUFI05G13800, ORUFI05G14020, ORUFI05G14980, ORUFI05G15330, ORUFI05G16610,
ORUFI05G18330, ORUFI05G19570, ORUFI05G21750, ORUFI05G21760, ORUFI05G21940, ORUFI05G22580, ORUFI05G23010, ORUFI05G23250, ORUFI05G24530, ORUFI05G25230, ORUFI05G25580, ORUFI05G26140, ORUFI05G26300, ORUFI05G27280, ORUFI05G27590, ORUFI05G27670, ORUFI05G27930, ORUFI05G27980, ORUFI05G28020, ORUFI05G28060, ORUFI05G28070, ORUFI05G28280, ORUFI05G29290, ORUFI06G01120, ORUFI06G01440,
ORUFI06G03130, ORUFI06G03990, ORUFI06G04510, ORUFI06G05420, ORUFI06G07840, ORUFI06G08020, ORUFI06G08310, ORUFI06G08700, ORUFI06G09540, ORUFI06G10070, ORUFI06G10260, ORUFI06G11040, ORUFI06G13450, ORUFI06G14490, ORUFI06G15220, ORUFI06G15350, ORUFI06G17530, ORUFI06G17540, ORUFI06G18450, ORUFI06G18520, ORUFI06G18530, ORUFI06G18540, ORUFI06G18610, ORUFI06G18680, ORUFI06G20240,
ORUFI06G21790, ORUFI06G22750, ORUFI06G23870, ORUFI06G23970, ORUFI06G24130, ORUFI06G26180, ORUFI06G26210, ORUFI06G26600, ORUFI06G26850, ORUFI06G27080, ORUFI06G27330, ORUFI06G28210, ORUFI06G28460, ORUFI06G28850, ORUFI06G29100, ORUFI06G29270, ORUFI06G29440, ORUFI06G30100, ORUFI06G30230, ORUFI07G00840, ORUFI07G02230, ORUFI07G02240, ORUFI07G03110, ORUFI07G03320, ORUFI07G03330,
ORUFI07G03610, ORUFI07G03640, ORUFI07G05670, ORUFI07G05770, ORUFI07G06830, ORUFI07G06880, ORUFI07G07490, ORUFI07G07910, ORUFI07G08690, ORUFI07G08850, ORUFI07G09400, ORUFI07G09890, ORUFI07G10180, ORUFI07G10210, ORUFI07G10220, ORUFI07G11080, ORUFI07G12190, ORUFI07G12210, ORUFI07G14260, ORUFI07G16040, ORUFI07G16120, ORUFI07G16270, ORUFI07G17090, ORUFI07G17290, ORUFI07G18890,
ORUFI07G18910, ORUFI07G19780, ORUFI07G20420, ORUFI07G20610, ORUFI07G21370, ORUFI07G22830, ORUFI07G24660, ORUFI07G25210, ORUFI07G25390, ORUFI07G26030, ORUFI07G26170, ORUFI07G26280, ORUFI07G26290, ORUFI07G27750, ORUFI08G00380, ORUFI08G00590, ORUFI08G01390, ORUFI08G01790, ORUFI08G01860, ORUFI08G02580, ORUFI08G03020, ORUFI08G03910, ORUFI08G04000, ORUFI08G04150, ORUFI08G04690,
ORUFI08G04720, ORUFI08G06400, ORUFI08G07110, ORUFI08G08830, ORUFI08G09120, ORUFI08G09240, ORUFI08G11270, ORUFI08G11280, ORUFI08G12120, ORUFI08G12320, ORUFI08G12370, ORUFI08G13560, ORUFI08G13640, ORUFI08G14010, ORUFI08G14410, ORUFI08G15680, ORUFI08G15690, ORUFI08G15970, ORUFI08G16010, ORUFI08G16120, ORUFI08G16440, ORUFI08G16460, ORUFI08G16860, ORUFI08G19150, ORUFI08G19490,
ORUFI08G21260, ORUFI08G21330, ORUFI08G21340, ORUFI08G22640, ORUFI08G22880, ORUFI08G22930, ORUFI08G22980, ORUFI08G24430, ORUFI08G24680, ORUFI08G25410, ORUFI08G25960, ORUFI09G00590, ORUFI09G01700, ORUFI09G01730, ORUFI09G01920, ORUFI09G02710, ORUFI09G03260, ORUFI09G03340, ORUFI09G03850, ORUFI09G04580, ORUFI09G04700, ORUFI09G05300, ORUFI09G06820, ORUFI09G07100, ORUFI09G07450,
ORUFI09G08010, ORUFI09G08160, ORUFI09G08170, ORUFI09G08230, ORUFI09G09660, ORUFI09G11390, ORUFI09G11790, ORUFI09G12840, ORUFI09G12980, ORUFI09G13050, ORUFI09G15090, ORUFI09G15370, ORUFI09G15800, ORUFI09G16060, ORUFI09G16970, ORUFI09G17310, ORUFI09G17960, ORUFI09G18600, ORUFI09G19020, ORUFI09G19330, ORUFI09G19640, ORUFI09G20010, ORUFI09G20570, ORUFI09G21040, ORUFI09G21120,
ORUFI09G21140, ORUFI10G00110, ORUFI10G01220, ORUFI10G01250, ORUFI10G01980, ORUFI10G02070, ORUFI10G02100, ORUFI10G02600, ORUFI10G02910, ORUFI10G02940, ORUFI10G03050, ORUFI10G03810, ORUFI10G04080, ORUFI10G05220, ORUFI10G05480, ORUFI10G05930, ORUFI10G06390, ORUFI10G07400, ORUFI10G08220, ORUFI10G08490, ORUFI10G08780, ORUFI10G09170, ORUFI10G09500, ORUFI10G09880, ORUFI10G09990,
ORUFI10G10760, ORUFI10G11690, ORUFI10G14910, ORUFI10G15050, ORUFI10G16830, ORUFI10G17950, ORUFI10G18410, ORUFI10G20050, ORUFI10G20150, ORUFI10G20680, ORUFI10G21040, ORUFI10G21110, ORUFI11G01230, ORUFI11G01450, ORUFI11G01510, ORUFI11G01780, ORUFI11G01920, ORUFI11G02210, ORUFI11G02220, ORUFI11G02630, ORUFI11G02960, ORUFI11G04480, ORUFI11G04770, ORUFI11G05110, ORUFI11G05290,
ORUFI11G05320, ORUFI11G05600, ORUFI11G05670, ORUFI11G05760, ORUFI11G06420, ORUFI11G06430, ORUFI11G06780, ORUFI11G08780, ORUFI11G08820, ORUFI11G08870, ORUFI11G08950, ORUFI11G09190, ORUFI11G09570, ORUFI11G13490, ORUFI11G14260, ORUFI11G14460, ORUFI11G14660, ORUFI11G15080, ORUFI11G16280, ORUFI11G16830, ORUFI11G16940, ORUFI11G17350, ORUFI11G18950, ORUFI11G20090, ORUFI11G20960,
ORUFI11G21130, ORUFI11G21430, ORUFI11G23080, ORUFI11G23810, ORUFI11G23820, ORUFI11G24410, ORUFI11G25240, ORUFI12G00350, ORUFI12G01580, ORUFI12G01590, ORUFI12G01870, ORUFI12G02450, ORUFI12G02680, ORUFI12G03000, ORUFI12G03060, ORUFI12G03200, ORUFI12G04220, ORUFI12G04850, ORUFI12G05000, ORUFI12G05270, ORUFI12G06760, ORUFI12G06870, ORUFI12G07790, ORUFI12G09990, ORUFI12G10980,
ORUFI12G11580, ORUFI12G12200, ORUFI12G15570, ORUFI12G16180, ORUFI12G16720, ORUFI12G18410, ORUFI12G18490, ORUFI12G18560, ORUFI12G19360, ORUFI12G19600, ORUFI12G19730, ORUFI12G19930, ORUFI12G20620, ORUFI12G20680, ORUFI12G21890
